Protoporphyrin-IX biosynthesis in Actinopolymorpha rutila

Class: Porphyrin-containing compound metabolism. Proteins placed by automatic annotation (unreviewed entries).

Sub-pathway: 5-aminolevulinate from L-glutamyl-tRNA(Glu)
Step 1 of 2: glutamyl-tRNA reductase (EC 1.2.1.70). Genes: hemA (F4554_005246, A0A852ZL27)
  (S)-4-amino-5-oxopentanoate + tRNA(Glu) + NADP(+) = L-glutamyl-tRNA(Glu) + NADPH + H(+) [RHEA:12344]
Step 2 of 2: glutamate-1-semialdehyde 2,1-aminomutase (EC 5.4.3.8). Genes: hemL (F4554_005242, A0A852ZI30)
  (S)-4-amino-5-oxopentanoate = 5-aminolevulinate [RHEA:14265]

Sub-pathway: coproporphyrinogen-III from 5-aminolevulinate
Step 1 of 4: porphobilinogen synthase (EC 4.2.1.24). Genes: F4554_005243 (A0A852ZKE8)
  2 5-aminolevulinate = porphobilinogen + 2 H2O + H(+) [RHEA:24064]
Step 4 of 4: uroporphyrinogen decarboxylase (EC 4.1.1.37). Genes: hemE (F4554_003288, A0A852ZNH1), hemE (F4554_003564, A0A852ZQV2)
  uroporphyrinogen III + 4 H(+) = coproporphyrinogen III + 4 CO2 [RHEA:19865]
